Cell cycle organisation > mitosis and meiosis > meiotic recombination > meiotic crossover > class I interference-sensitive crossover pathway > SHOC1-PTD heterodimer > endonuclease component SHOC1/ZIP2
Hordeum vulgare, MapMan bin assignment (PLAZA 5.0)

Identifier: 13.3.5.5.1.4.2
Parent bin: Cell cycle organisation > mitosis and meiosis > meiotic recombination > meiotic crossover > class I interference-sensitive crossover pathway > SHOC1-PTD heterodimer

Genes assigned to this bin (2):
- Horvu_MOREX_4H01G130200
- Horvu_MOREX_6H01G359700
